One subsystem of AGORA2 Photobacterium leiognathi subsp mandapamensis svers11, a genome-scale metabolic model of Photobacterium leiognathi subsp mandapamensis svers11, version 2.01: 35 reactions and 27 genes.
Reactions are grouped by the subsystem they have in other AGORA2 strains.

1. (R)-2,3-Dihydroxy-3-methylpentanoate:NADP+ oxidoreductase, EC 1.1.1.86
   (R)-2,3-Dihydroxy-3-methylpentanoate + Nicotinamide adenine dinucleotide phosphate <=> (R)-3-Hydroxy-3-methyl-2-oxopentanoate + proton + Nicotinamide adenine dinucleotide phosphate - reduced  (cytoplasm)
   Genes: Photobacterium_leiognathi_subsp_mandapamensis_svers11__.RAST.CDS.2341

2. (S)-2-Aceto-2-hydroxybutanoate isomerase, EC 1.1.1.86, 5.4.99.3
   (S)-2-Aceto-2-hydroxybutanoate <=> (R)-3-Hydroxy-3-methyl-2-oxopentanoate  (cytoplasm)
   Genes: Photobacterium_leiognathi_subsp_mandapamensis_svers11__.RAST.CDS.2341

3. (S)-2-methylbutanoyl-CoA:enzyme N6-(dihydrolipoyl)lysine S-(2-methylbutanoyl)transferase, EC 2.3.1.168
   2-methylbutanoyl-CoA(4-) + dihydrolipoamide <=> S-(2-Methylbutanoyl)-dihydrolipoamide + Coenzyme A  (cytoplasm)
   Genes: Photobacterium_leiognathi_subsp_mandapamensis_svers11__.RAST.CDS.3222

4. 3-methylbutanoyl-CoA:enzyme N6-(dihydrolipoyl)lysine, EC 2.3.1.168
   dihydrolipoamide + Isovaleryl-CoA <=> S-(2-Methylbutanoyl)-dihydrolipoamide + Coenzyme A  (cytoplasm)
   Genes: Photobacterium_leiognathi_subsp_mandapamensis_svers11__.RAST.CDS.3222

5. LPAMMBT2, EC 1.2.4.4
   2-Methyl-1-hydroxybutyl-TPP + lipoamide <=> S-(2-Methylbutanoyl)-dihydrolipoamide + Thiamine diphosphate  (cytoplasm)
   Genes: Photobacterium_leiognathi_subsp_mandapamensis_svers11__.RAST.CDS.3224 and Photobacterium_leiognathi_subsp_mandapamensis_svers11__.RAST.CDS.3223

6. Branched-chain alpha-keto acid dehydrogenase, E1 component, beta subunit (EC 1.2.4.4)
   3-methyl-2-oxobutanoate + proton + Thiamine diphosphate => 2-Methyl-1-hydroxypropyl-TPP + Carbon dioxide  (cytoplasm)
   Genes: Photobacterium_leiognathi_subsp_mandapamensis_svers11__.RAST.CDS.3224 and Photobacterium_leiognathi_subsp_mandapamensis_svers11__.RAST.CDS.3223

7. LPAMMPT, EC 1.2.4.4
   2-Methyl-1-hydroxypropyl-TPP + lipoamide <=> S-(2-Methylpropanoyl)-dihydrolipoamide + Thiamine diphosphate  (cytoplasm)
   Genes: Photobacterium_leiognathi_subsp_mandapamensis_svers11__.RAST.CDS.3223 and Photobacterium_leiognathi_subsp_mandapamensis_svers11__.RAST.CDS.3224

8. 2-methylpropanoyl-coa[c]:enzyme N6-(dihydrolipoyl)lysine, EC 2.3.1.168
   dihydrolipoamide + isobutyryl-CoA(4-) <=> S-(2-Methylpropanoyl)-dihydrolipoamide + Coenzyme A  (cytoplasm)
   Genes: Photobacterium_leiognathi_subsp_mandapamensis_svers11__.RAST.CDS.3222

9. 3 methyl 2 oxopentanoate decarboxylase, EC 1.2.4.4
   3-methyl-2-oxopentanoate + proton + Thiamine diphosphate => 2-Methyl-1-hydroxybutyl-TPP + Carbon dioxide  (cytoplasm)
   Genes: Photobacterium_leiognathi_subsp_mandapamensis_svers11__.RAST.CDS.3223 and Photobacterium_leiognathi_subsp_mandapamensis_svers11__.RAST.CDS.3224

10. 4-methyl-2-oxopentanoate decarboxylase, EC 1.2.4.4
   4-methyl-2-oxopentanoate + proton + Thiamine diphosphate => 3-Methyl-1-hydroxybutyl-TPP + Carbon dioxide  (cytoplasm)
   Genes: Photobacterium_leiognathi_subsp_mandapamensis_svers11__.RAST.CDS.3224 and Photobacterium_leiognathi_subsp_mandapamensis_svers11__.RAST.CDS.3223

11. LPAMMBT, EC 1.2.4.4
   3-Methyl-1-hydroxybutyl-TPP + lipoamide <=> S-(3-Methylbutanoyl)-dihydrolipoamide + Thiamine diphosphate  (cytoplasm)
   Genes: Photobacterium_leiognathi_subsp_mandapamensis_svers11__.RAST.CDS.3223 and Photobacterium_leiognathi_subsp_mandapamensis_svers11__.RAST.CDS.3224

12. (S)-2-Aceto-2-hydroxybutanoate pyruvate-lyase (carboxylating), EC 2.2.1.6
   2-Oxobutanoate + Hydroxy ethyl Thiamin diphosphate <=> (S)-2-Aceto-2-hydroxybutanoate + Thiamine diphosphate  (cytoplasm)
   Genes: (Photobacterium_leiognathi_subsp_mandapamensis_svers11__.RAST.CDS.2398 or Photobacterium_leiognathi_subsp_mandapamensis_svers11__.RAST.CDS.3929) and (Photobacterium_leiognathi_subsp_mandapamensis_svers11__.RAST.CDS.3928 or Photobacterium_leiognathi_subsp_mandapamensis_svers11__.RAST.CDS.2397)

13. pyruvatethiamin diphosphate acetaldehydetransferase, EC 2.2.1.6
   proton + Pyruvate + Thiamine diphosphate => Carbon dioxide + Hydroxy ethyl Thiamin diphosphate  (cytoplasm)
   Genes: ((Photobacterium_leiognathi_subsp_mandapamensis_svers11__.RAST.CDS.3928 or Photobacterium_leiognathi_subsp_mandapamensis_svers11__.RAST.CDS.2397) and (Photobacterium_leiognathi_subsp_mandapamensis_svers11__.RAST.CDS.2398 or Photobacterium_leiognathi_subsp_mandapamensis_svers11__.RAST.CDS.3929)) or Photobacterium_leiognathi_subsp_mandapamensis_svers11__.RAST.CDS.1335 or Photobacterium_leiognathi_subsp_mandapamensis_svers11__.RAST.CDS.1947

14. 2-Acetolactate pyruvate-lyase (carboxylating), EC 2.2.1.6
   (S)-2-Acetolactate + Thiamine diphosphate <=> Hydroxy ethyl Thiamin diphosphate + Pyruvate  (cytoplasm)
   Genes: ((Photobacterium_leiognathi_subsp_mandapamensis_svers11__.RAST.CDS.3929 or Photobacterium_leiognathi_subsp_mandapamensis_svers11__.RAST.CDS.2398) and (Photobacterium_leiognathi_subsp_mandapamensis_svers11__.RAST.CDS.3928 or Photobacterium_leiognathi_subsp_mandapamensis_svers11__.RAST.CDS.2397)) or Photobacterium_leiognathi_subsp_mandapamensis_svers11__.RAST.CDS.1335

15. Valine-pyruvate aminotransferase, reversible, EC 2.6.1.66
   Pyruvate + L-valine <=> 3-methyl-2-oxobutanoate + L-alanine  (cytoplasm)
   Genes: Photobacterium_leiognathi_subsp_mandapamensis_svers11__.RAST.CDS.2359

16. 3-methyl-2-oxobutanoate synthase, EC 2.3.3.13, 4.1.3.12
   3-Carboxy-3-hydroxy-4-methylpentanoate + Coenzyme A + proton <=> 3-methyl-2-oxobutanoate + Acetyl-CoA + Water  (cytoplasm)
   Genes: Photobacterium_leiognathi_subsp_mandapamensis_svers11__.RAST.CDS.3935

17. Valine Transaminase, EC 2.6.1.42, 2.6.1.6
   2-Oxoglutarate + L-valine <=> 3-methyl-2-oxobutanoate + L-glutamate  (cytoplasm)
   Genes: Photobacterium_leiognathi_subsp_mandapamensis_svers11__.RAST.CDS.2396

18. Isoleucine Transaminase, EC 2.6.1.42
   2-Oxoglutarate + L-isoleucine <=> 3-methyl-2-oxopentanoate + L-glutamate  (cytoplasm)
   Genes: Photobacterium_leiognathi_subsp_mandapamensis_svers11__.RAST.CDS.2396

19. Leucine Transaminase, EC 2.6.1.42, 2.6.1.6, 2.6.1.67
   2-Oxoglutarate + L-leucine <=> 4-methyl-2-oxopentanoate + L-glutamate  (cytoplasm)
   Genes: Photobacterium_leiognathi_subsp_mandapamensis_svers11__.RAST.CDS.2396

20. Lipoamide synthase, EC 1.2.4.1
   S-Acetyldihydrolipoamide + Thiamine diphosphate => Hydroxy ethyl Thiamin diphosphate + lipoamide  (cytoplasm)
   Genes: Photobacterium_leiognathi_subsp_mandapamensis_svers11__.RAST.CDS.1947

21. (S)-2-methylbutanoyl-CoA:oxygen 2,3-oxidoreductase, EC 1.3.8.1
   2 2-methylbutanoyl-CoA(4-) + O2 => 2 2-methylcrotonoyl-CoA(4-) + 2 Water  (cytoplasm)
   Genes: Photobacterium_leiognathi_subsp_mandapamensis_svers11__.RAST.CDS.724 or Photobacterium_leiognathi_subsp_mandapamensis_svers11__.RAST.CDS.235

22. 3-Methylbutanoyl-CoA:(acceptor) 2,3-oxidoreductase, EC 1.3.8.4
   Flavin adenine dinucleotide oxidized + Isovaleryl-CoA <=> 3-methylbut-2-enoyl-CoA(4-) + Flavin adenine dinucleotide reduced  (cytoplasm)
   Genes: Photobacterium_leiognathi_subsp_mandapamensis_svers11__.RAST.CDS.3555

23. Methylcrotonyl-CoA carboxylase, EC 6.4.1.4
   3-methylbut-2-enoyl-CoA(4-) + ATP + Bicarbonate <=> trans-3-methylglutaconyl-CoA(5-) + ADP + proton + hydrogenphosphate  (cytoplasm)
   Genes: unknown gene and Photobacterium_leiognathi_subsp_mandapamensis_svers11__.RAST.CDS.3556

24. (S)-3-Hydroxy-3-methylglutaryl-CoA hydro-lyase, EC 4.2.1.18
   Hydroxymethylglutaryl-CoA <=> trans-3-methylglutaconyl-CoA(5-) + Water  (cytoplasm)
   Genes: Photobacterium_leiognathi_subsp_mandapamensis_svers11__.RAST.CDS.3557

25. acyl-CoA dehydrogenase (Isobutiryl-CoA), EC 1.3.8.1
   2 isobutyryl-CoA(4-) + O2 => 2 2-Methylprop-2-enoyl-CoA + 2 Water  (cytoplasm)
   Genes: Photobacterium_leiognathi_subsp_mandapamensis_svers11__.RAST.CDS.235

26. dihydroxy-acid dehydratase (2,3-dihydroxy-3-methylbutanoate), EC 4.2.1.9
   (R)-2,3-Dihydroxy-3-methylbutanoate => 3-methyl-2-oxobutanoate + Water  (cytoplasm)
   Genes: Photobacterium_leiognathi_subsp_mandapamensis_svers11__.RAST.CDS.2395

27. Dihydroxy-acid dehydratase (2,3-dihydroxy-3-methylpentanoate), EC 4.2.1.9
   (R)-2,3-Dihydroxy-3-methylpentanoate => 3-methyl-2-oxopentanoate + Water  (cytoplasm)
   Genes: Photobacterium_leiognathi_subsp_mandapamensis_svers11__.RAST.CDS.2395

28. 3 hydroxyisobutyrate dehydrogenase, EC 1.1.1.31
   3-hydroxy-2-methylpropanoate + Nicotinamide adenine dinucleotide => 2-methyl-3-oxopropanoate + proton + Nicotinamide adenine dinucleotide - reduced  (cytoplasm)
   Genes: Photobacterium_leiognathi_subsp_mandapamensis_svers11__.RAST.CDS.2348 or Photobacterium_leiognathi_subsp_mandapamensis_svers11__.RAST.CDS.465

29. 3-isopropylmalate dehydrogenase (EC 1.1.1.85)
   3-Carboxy-2-hydroxy-4-methylpentanoate + Nicotinamide adenine dinucleotide <=> 3-Carboxy-4-methyl-2-oxopentanoate + proton + Nicotinamide adenine dinucleotide - reduced  (cytoplasm)
   Genes: Photobacterium_leiognathi_subsp_mandapamensis_svers11__.RAST.CDS.3936

30. 3-isopropylmalate dehydratase, EC 4.2.1.33
   3-Carboxy-2-hydroxy-4-methylpentanoate <=> 2-Isopropylmaleate + Water  (cytoplasm)
   Genes: Photobacterium_leiognathi_subsp_mandapamensis_svers11__.RAST.CDS.3938 or Photobacterium_leiognathi_subsp_mandapamensis_svers11__.RAST.CDS.3937 or (Photobacterium_leiognathi_subsp_mandapamensis_svers11__.RAST.CDS.3937 and Photobacterium_leiognathi_subsp_mandapamensis_svers11__.RAST.CDS.3938)

31. 2-isopropylmalate hydratase, EC 4.2.1.33
   2-Isopropylmaleate + Water <=> 3-Carboxy-3-hydroxy-4-methylpentanoate  (cytoplasm)
   Genes: Photobacterium_leiognathi_subsp_mandapamensis_svers11__.RAST.CDS.3938 or Photobacterium_leiognathi_subsp_mandapamensis_svers11__.RAST.CDS.3937 or (Photobacterium_leiognathi_subsp_mandapamensis_svers11__.RAST.CDS.3938 and Photobacterium_leiognathi_subsp_mandapamensis_svers11__.RAST.CDS.3937)

32. ketol-acid reductoisomerase (2,3-dihydroxy-3-methylbutanoate), EC 1.1.1.86
   (R)-2,3-Dihydroxy-3-methylbutanoate + Nicotinamide adenine dinucleotide phosphate <=> (S)-2-Acetolactate + proton + Nicotinamide adenine dinucleotide phosphate - reduced  (cytoplasm)
   Genes: Photobacterium_leiognathi_subsp_mandapamensis_svers11__.RAST.CDS.2341

33. (S)-2-Acetolactate isomerase, EC 5.4.99.3, 1.1.1.86
   (S)-2-Acetolactate <=> 2-Oxo-3-hydroxyisovalerate  (cytoplasm)
   Genes: Photobacterium_leiognathi_subsp_mandapamensis_svers11__.RAST.CDS.2341

34. ketol-acid reductoisomerase (2,3-dihydroxy-3-methylbutanoate), EC 1.1.1.86
   (R)-2,3-Dihydroxy-3-methylbutanoate + Nicotinamide adenine dinucleotide phosphate <=> 2-Oxo-3-hydroxyisovalerate + proton + Nicotinamide adenine dinucleotide phosphate - reduced  (cytoplasm)
   Genes: Photobacterium_leiognathi_subsp_mandapamensis_svers11__.RAST.CDS.2341

35. 2-Methylacetyl-CoA thiolase, EC 2.3.1.16
   2-methylacetoacetyl-CoA(4-) + Coenzyme A => Acetyl-CoA + Propanoyl-CoA  (cytoplasm)
   Genes: Photobacterium_leiognathi_subsp_mandapamensis_svers11__.RAST.CDS.3553 or Photobacterium_leiognathi_subsp_mandapamensis_svers11__.RAST.CDS.2349 or Photobacterium_leiognathi_subsp_mandapamensis_svers11__.RAST.CDS.464

Subsystem: Valine, leucine, and isoleucine metabolism